# Phenylalanine metabolism - Sulfurovum lithotrophicum
KEGG pathway slh00360
Organism: Sulfurovum lithotrophicum (Prokaryotes > Bacteria > Campylobacterota > Sulfurovum)
Projected from a reference pathway through KEGG orthologs, so not all of it need apply to this organism.
Class: Metabolism > Amino acid metabolism

Reactions
Phenylpyruvate <=> L-Phenylalanine. L-Phenylalanine + 2-Oxoglutarate <=> Phenylpyruvate + L-Glutamate (R00694, EC 2.6.1.1, 2.6.1.9). Catalysed by aspartate aminotransferase: YH65_06955; histidinol-phosphate aminotransferase: YH65_01890.
